L-serine biosynthesis in Streptomyces caatingaensis

Class: Amino-acid biosynthesis. Proteins placed by automatic annotation (unreviewed entries).

Sub-pathway: L-serine from 3-phospho-D-glycerate
Step 1 of 3: phosphoglycerate dehydrogenase (EC 1.1.1.95); 2-oxoglutarate reductase (EC 1.1.1.399). Genes: AC230_18185 (A0A0K9XEI4)
  (2R)-3-phosphoglycerate + NAD(+) = 3-phosphooxypyruvate + NADH + H(+) [RHEA:12641]
  (R)-2-hydroxyglutarate + NAD(+) = 2-oxoglutarate + NADH + H(+) [RHEA:49612]
Step 2 of 3: phosphoserine transaminase (EC 2.6.1.52). Genes: serC (AC230_14200, A0A0K9XEK2)
  O-phospho-L-serine + 2-oxoglutarate = 3-phosphooxypyruvate + L-glutamate [RHEA:14329]
  4-(phosphooxy)-L-threonine + 2-oxoglutarate = (R)-3-hydroxy-2-oxo-4-phosphooxybutanoate + L-glutamate [RHEA:16573]
Step 3 of 3: phosphoserine phosphatase (EC 3.1.3.3). Genes: AC230_07520 (A0A0K9XIB6)
  O-phospho-L-serine + H2O = L-serine + phosphate [RHEA:21208]
  O-phospho-D-serine + H2O = D-serine + phosphate [RHEA:24873]
